Escherichia albertii Sample 168
===============================

Carbohydrate-active enzymes of this genome, by CAZy family (locus or protein name [GenBank protein]).
Taxonomy ID: 208962
Lineage: cellular organisms; Bacteria; Pseudomonadati; Pseudomonadota; Gammaproteobacteria; Enterobacterales; Enterobacteriaceae; Escherichia
Glycoside Hydrolases (GH) in 41 proteins; GlycosylTransferases (GT) in 38 proteins; Carbohydrate Esterases (CE) in 4 proteins; Carbohydrate-Binding Modules (CBM) in 7 proteins

GH1
  JRC45_04530 (BglA) [QST47582.1]
GH2
  JRC45_18050 [QST45842.1]
  JRC45_03260 (EbgA) [QST47372.1]
GH3
  JRC45_08220 (BglX) [QST48227.1]
  JRC45_13785 (NagZ) [QST45109.1]
GH4
  JRC45_16160 [QST45531.1]
  JRC45_10735 (CelF) [QST48637.1]
GH8
  JRC45_01140 (BcsZ) [QST48801.1]
GH13
  JRC45_09740 (AmyA) [QST48471.1]
  JRC45_20400 (TreC) [QST46239.1]
GH23
  JRC45_19640 (SltY) [QST46114.1]
  JRC45_06035 (MltF) [QST47835.1]
  JRC45_04020 (MltC) [QST48825.1]
  JRC45_12970 (EmtA) [QST44971.1]
GH23+CBM50+CBM50
  JRC45_18495 (MltD) [QST45916.1]
GH24
  JRC45_14605 [QST45259.1]
  JRC45_13540 [QST45069.1]
  JRC45_15855 (RrrD) [QST45476.1]
  JRC45_19865 [QST46155.1]
  JRC45_09300 (RrrD) [QST48398.1]
GH25
  JRC45_08375 [QST48253.1]
GH31
  JRC45_22645 (YihQ) [QST46637.1]
GH37
  JRC45_12920 [QST44962.1]
GH63
  JRC45_03240 (YgjK) [QST47368.1]
GH73
  JRC45_13910 (FlgJ) [QST45134.1]
GH77
  JRC45_01700 (MalQ) [QST47087.1]
GH102
  JRC45_04845 (MltA) [QST47631.1]
GH103
  JRC45_05380 (MltB) [QST47731.1]
GH104
  JRC45_22365 [QST46586.1]
  JRC45_13185 [QST45003.1]
GH186
  JRC45_14115 (MdoG) [QST45172.1]
  JRC45_11975 (OpgD) [QST44803.1]
GHnc
  JRC45_21125 (EtgA) [QST49011.1]
  JRC45_23515 [QST49053.1]
  JRC45_05605 [QST47770.1]
  JRC45_06470 [QST47917.1]
  JRC45_00845 [QST46936.1]
  JRC45_13835 (YceG) [QST45119.1]
GT2
  JRC45_14110 (MdoH) [QST45171.1]
  JRC45_07620 (ArnC) [QST48119.1]
  JRC45_08805 [QST48322.1]
  JRC45_01150 (BcsA) [QST48802.1]
  JRC45_00625 (WaaH) [QST46893.1]
GT4
  JRC45_08815 [QST48323.1]
  JRC45_00565 (WaaB) [QST46881.1]
  JRC45_00590 [QST46886.1]
  JRC45_00550 (RfaG) [QST46878.1]
  JRC45_08820 [QST48324.1]
GT5
  JRC45_01600 (GlgA) [QST47068.1]
GT8
  JRC45_00570 (WaaO) [QST46882.1]
  JRC45_00575 (RfaJ) [QST46883.1]
GT9
  JRC45_00545 (RfaQ) [QST46877.1]
  JRC45_00605 (RfaF) [QST46889.1]
  JRC45_00560 [QST46880.1]
  JRC45_00600 (RfaC) [QST46888.1]
GT19
  JRC45_18635 (LpxB) [QST45937.1]
GT20
  JRC45_09900 (OtsA) [QST48497.1]
GT26
  JRC45_23060 (RffM) [QST46703.1]
GT28
  JRC45_19135 (MurG) [QST46024.1]
GT30
  JRC45_00540 (WaaA) [QST46876.1]
GT35
  JRC45_01695 (MalP) [QST47086.1]
  JRC45_01605 (GlgP) [QST47069.1]
GT44
  JRC45_23620 [QST49069.1]
GT51
  JRC45_06210 (PbpC) [QST47869.1]
  JRC45_01835 (MrcA) [QST47112.1]
  JRC45_18830 (MrcB) [QST45972.1]
  JRC45_02640 (MtgA) [QST47259.1]
GT56
  JRC45_23070 (RffT) [QST46705.1]
GT73
  JRC45_00585 (WaaZ) [QST46885.1]
GT83
  JRC45_07605 (ArnT) [QST48116.1]
GT119
  JRC45_19140 (FtsW) [QST46025.1]
  JRC45_16820 (MrdB) [QST45629.1]
GT120
  JRC45_23065 (WzyE) [QST46704.1]
GT121
  JRC45_00595 (RfaL) [QST46887.1]
GTnc
  JRC45_17185 (NrfB) [QST45695.1]
  JRC45_20260 [QST46216.1]
CE8
  JRC45_16060 [QST45513.1]
CE9
  JRC45_02985 (NagA) [QST47323.1]
  JRC45_16575 (NagA) [QST45595.1]
CE11
  JRC45_19105 (LpxC) [QST46018.1]
CBM34+GH13
  JRC45_17840 (MalZ) [QST45810.1]
CBM48+GH13
  JRC45_01585 (GlgB) [QST47065.1]
  JRC45_01590 (GlgX) [QST47066.1]
CBM50
  JRC45_10070 (MepM) [QST48522.1]
  JRC45_04345 [QST47548.1]
  JRC45_05155 (NlpD) [QST47687.1]